UMP biosynthesis via salvage pathway in Methanobacterium subterraneum

Class: Pyrimidine metabolism. Proteins placed by automatic annotation (unreviewed entries).

Other members. Genes: BK009_07235 (A0A2H4VQV8)
